L-tryptophan biosynthesis in Heliomicrobium undosum

Class: Amino-acid biosynthesis. Proteins placed by automatic annotation (unreviewed entries).

Sub-pathway: L-tryptophan from chorismate
Step 1 of 5: anthranilate synthase (EC 4.1.3.27). Genes: trpE (GTO91_00240, A0A845KXA8)
  chorismate + L-glutamine = anthranilate + pyruvate + L-glutamate + H(+) [RHEA:21732]
Step 2 of 5: anthranilate phosphoribosyltransferase (EC 2.4.2.18). Genes: trpD (GTO91_00230, A0A845L169)
  N-(5-phospho-beta-D-ribosyl)anthranilate + diphosphate = 5-phospho-alpha-D-ribose 1-diphosphate + anthranilate [RHEA:11768]
Step 3 of 5: phosphoribosylanthranilate isomerase (EC 5.3.1.24). Genes: trpF (GTO91_00220, A0A845L315)
  N-(5-phospho-beta-D-ribosyl)anthranilate = 1-(2-carboxyphenylamino)-1-deoxy-D-ribulose 5-phosphate [RHEA:21540]
Step 4 of 5: indole-3-glycerol-phosphate synthase (EC 4.1.1.48). Genes: GTO91_00225 (A0A845KZZ0)
  1-(2-carboxyphenylamino)-1-deoxy-D-ribulose 5-phosphate + H(+) = (1S,2R)-1-C-(indol-3-yl)glycerol 3-phosphate + CO2 + H2O [RHEA:23476]
Step 5 of 5: tryptophan synthase (EC 4.2.1.20). Genes: trpB (GTO91_00215, A0A845KXA7), trpA (GTO91_00210, A0A845KYQ3), trpB (GTO91_15240, A0A845L720)
  (1S,2R)-1-C-(indol-3-yl)glycerol 3-phosphate + L-serine = D-glyceraldehyde 3-phosphate + L-tryptophan + H2O [RHEA:10532]
